Lactococcus lactis 1064-C11: enzymatic reactions outside pathways, EC 1.5

Source: Lactococcus_lactis_1064_C11_PGDB

Reactions:
- FMNH2 + NADP+ <=> FMN + NADPH + 2 H+ (EC 1.5.1.38; RXN-12444)
   enzyme: FMN reductase (NADPH), encoded by nfrA1 (PPHIGDPK_00499)
- reduced riboflavin + NADP+ <=> 2 H+ + riboflavin + NADPH (EC 1.5.1.30; NADPH-DEHYDROGENASE-FLAVIN-RXN)
   enzyme: FMN reductase (NADPH), encoded by nfrA1 (PPHIGDPK_00499)
- a 5-methyltetrahydrofolate + NAD(P)+ <=> a 5,10-methylenetetrahydrofolate + NAD(P)H + H+ (EC 1.5.1.20; 1.5.1.20-RXN)
   enzyme: 5,10-methylenetetrahydrofolate reductase, encoded by metF (PPHIGDPK_01345)
- NAD(P)H + (3R,5S)-3-hydroxy-1-pyrroline-5-carboxylate + 2 H+ => trans-4-hydroxy-L-proline + NAD(P)+ (EC 1.5.1.2; RXN66-546)
   enzyme: Pyrroline-5-carboxylate reductase, encoded by proC_2 (PPHIGDPK_02346), proC_1 (PPHIGDPK_02187)
- an oxidized flavin + NADH + H+ => a reduced flavin + NAD+ (EC 1.5.1.36; RXN-12446)
   enzyme: NADH-dependent flavin reductase subunit 2, encoded by nfr2 (PPHIGDPK_00969)
- a folate + NADPH + H+ => a 7,8-dihydrofolate + NADP+ (EC 1.5.1.3; RXN-18357)
   enzyme: Dihydrofolate reductase, encoded by folA (PPHIGDPK_01605), dhfR (PPHIGDPK_00174)
- 7,8-dihydrofolate monoglutamate + NADPH + H+ => 5,6,7,8-tetrahydrofolate + NADP+ (EC 1.5.1.3; RXN-19329)
   enzyme: Dihydrofolate reductase, encoded by folA (PPHIGDPK_01605), dhfR (PPHIGDPK_00174)
- folate + NADPH + H+ => 7,8-dihydrofolate monoglutamate + NADP+ (EC 1.5.1.3; RXN-22709)
   enzyme: Dihydrofolate reductase, encoded by folA (PPHIGDPK_01605), dhfR (PPHIGDPK_00174)
- FMN + NAD(P)H + 2 H+ => FMNH2 + NAD(P)+ (EC 1.5.1.39; FMNREDUCT-RXN)
   enzyme: FMN reductase [NAD(P)H], encoded by nfrA2 (PPHIGDPK_02047)
- H+ + NADPH + pyruvate + L-ornithine => H2O + NADP+ + N5-(L-1-carboxyethyl)-L-ornithine (EC 1.5.1.24; 1.5.1.24-RXN)
   enzyme: N(5)-(carboxyethyl)ornithine synthase, encoded by ceo_2 (PPHIGDPK_02127), ceo_1 (PPHIGDPK_02121)
